EMBL GEMs Aquiflexum balticum DSM 16537: Tyrosine, Tryptophan, and Phenylalanine Metabolism
Organism: Aquiflexum balticum DSM 16537
19 reactions and 23 genes.
The model file names no subsystems; reactions are grouped by the subsystem or pathway that their identifiers have in BiGG, VMH, KEGG or MetaCyc, so a group may be only a fragment of its pathway.

reaction | equation | compartment | EC | gene rule | PMID
3-deoxy-D-arabino-heptulosonate 7-phosphate synthetase | D-Erythrose 4-phosphate + H2O + Phosphoenolpyruvate → 2-Dehydro-3-deoxy-D-arabino-heptonate 7-phosphate + Phosphate | cytosol | 2.5.1.54 | WP_084120915.1 or WP_084123687.1 | -
3-dehydroquinate synthase | 2-Dehydro-3-deoxy-D-arabino-heptonate 7-phosphate → 3-Dehydroquinate + Phosphate | cytosol | 4.2.3.4 | WP_084118455.1 or WP_084123686.1 | -
3-dehydroquinate dehydratase, irreversible | 3-Dehydroquinate → 3-Dehydroshikimate + H2O | cytosol | 4.2.1.10 | WP_084119916.1 | -
Shikimate dehydrogenase | 3-Dehydroshikimate + H+ + Nicotinamide adenine dinucleotide phosphate - reduced ⇌ Nicotinamide adenine dinucleotide phosphate + Shikimate | cytosol | 1.1.1.282 | WP_084118902.1 | -
Shikimate kinase | ATP + Shikimate → ADP + H+ + Shikimate 5-phosphate | cytosol | 2.7.1.71 | WP_084123258.1 | -
3-phosphoshikimate 1-carboxyvinyltransferase | Phosphoenolpyruvate + Shikimate 5-phosphate ⇌ 5-O-(1-Carboxyvinyl)-3-phosphoshikimate + Phosphate | cytosol | 2.5.1.19 | WP_084123191.1 | -
Chorismate synthase | 5-O-(1-Carboxyvinyl)-3-phosphoshikimate → Chorismate + Phosphate | cytosol | 4.2.3.5 | WP_084119632.1 | -
Anthranilate synthase | Chorismate + L-Glutamine → Anthranilate + L-Glutamate + H+ + Pyruvate | cytosol | 4.1.3.27 | WP_084120909.1 or WP_084120911.1 or (WP_084120909.1 and WP_084120910.1) | -
Anthranilate phosphoribosyltransferase | Anthranilate + 5-Phospho-alpha-D-ribose 1-diphosphate → Diphosphate + N-(5-Phospho-D-ribosyl)anthranilate | cytosol | 2.4.2.18 | WP_084120909.1 or WP_084120911.1 | -
Phosphoribosylanthranilate isomerase (irreversible) | N-(5-Phospho-D-ribosyl)anthranilate → 1-(2-Carboxyphenylamino)-1-deoxy-D-ribulose 5-phosphate | cytosol | 5.3.1.24 | WP_084123512.1 | -
Indole-3-glycerol-phosphate synthase | 1-(2-Carboxyphenylamino)-1-deoxy-D-ribulose 5-phosphate + H+ → C'-(3-Indolyl)-glycerol 3-phosphate + CO2 + H2O | cytosol | 4.1.1.48 | WP_084120912.1 or WP_084123512.1 | -
Tryptophan synthase (indoleglycerol phosphate) | C'-(3-Indolyl)-glycerol 3-phosphate + L-Serine → Glyceraldehyde 3-phosphate + H2O + L-Tryptophan | cytosol | 4.2.1.20 | WP_084120914.1 or (WP_084120913.1 and WP_084120914.1) | -
Tryptophan synthase (indoleglycerol phosphate) | C'-(3-Indolyl)-glycerol 3-phosphate → Glyceraldehyde 3-phosphate + Indole | cytosol | 4.2.1.20 | WP_084120914.1 | -
Tryptophan synthase (indole) | Indole + L-Serine → H2O + L-Tryptophan | cytosol | 4.2.1.20 | WP_084120913.1 | -
Phenylalanine transaminase | 2-Oxoglutarate + L-Phenylalanine ⇌ L-Glutamate + Phenylpyruvate | cytosol | 2.6.1.9 | WP_084120143.1 or WP_084120900.1 or WP_084121949.1 or WP_084123188.1 or WP_084123327.1 | -
Tyrosine transaminase | 2-Oxoglutarate + L-Tyrosine ⇌ 3-(4-Hydroxyphenyl)pyruvate + L-Glutamate | cytosol | 2.6.1.1, 2.6.1.5, 2.6.1.57 | WP_084120143.1 or WP_084120900.1 or WP_084121949.1 or WP_084123188.1 or WP_084123327.1 | -
Chorismate mutase | Chorismate → Prephenate | cytosol | 5.4.99.5 | WP_084120915.1 or WP_084123189.1 or WP_084123687.1 | -
Prephenate dehydrogenase | Nicotinamide adenine dinucleotide + Prephenate → 3-(4-Hydroxyphenyl)pyruvate + CO2 + Nicotinamide adenine dinucleotide - reduced | cytosol | 1.3.1.12 | WP_084123187.1 | -
Prephenate dehydratase | H+ + Prephenate → CO2 + H2O + Phenylpyruvate | cytosol | 4.2.1.91 | WP_084123189.1 | -